One subsystem of AGORA2 Lactobacillus fermentum 28 3 CHN, a genome-scale metabolic model of Lactobacillus fermentum 28 3 CHN, version 2.01: 4 reactions and 3 genes.
Reactions are grouped by the subsystem they have in other AGORA2 strains.

1. Chloramphenicol Microbiota nitroreduction
   Chloramphenicol + proton + Nicotinamide adenine dinucleotide phosphate - reduced <-> Water + Nicotinamide adenine dinucleotide phosphate + Nitrosochloramphenicol  (cytoplasm)
   Genes: 575599.3.1708.peg or 575599.3.1841.peg

2. Clonazepam Microbiota nitroreduction
   Clonazepam + 3 proton + 3 Nicotinamide adenine dinucleotide phosphate - reduced <-> 7-Aminoclonazepam + 2 Water + 3 Nicotinamide adenine dinucleotide phosphate  (cytoplasm)
   Genes: 575599.3.1708.peg or 575599.3.1841.peg

3. Cytosine Deaminase (5-Fluorocytosine)
   5-Fluorocytosine + Water + proton -> 5-Fluorouracil + Ammonium  (cytoplasm)
   Genes: 575599.3.211.peg

4. Nitrazepam Microbiota nitroreduction
   3 proton + 3 Nicotinamide adenine dinucleotide phosphate - reduced + Nitrazepam, Benzalin, Neozepam <-> 7-Amino Nitrozepam + 2 Water + 3 Nicotinamide adenine dinucleotide phosphate  (cytoplasm)
   Genes: 575599.3.1708.peg or 575599.3.1841.peg

Genes: 575599.3.1708.peg, 575599.3.1841.peg, 575599.3.211.peg

Subsystem: Drug metabolism